# Photosynthesis - Brasilonema sennae
KEGG pathway bsen00195
Organism: Brasilonema sennae (Prokaryotes > Bacteria > Cyanobacteriota > Brasilonema)
Derived from the reference map by orthology, which does not show that the pathway is active here.
Only part of this genome's gene assignments is listed here.
Class: Metabolism > Energy metabolism

Photosynthesis in green plants and specialized bacteria is the process of utilizing light energy to synthesize organic compounds from carbon dioxide and water. It consists of the light dependent part (light reaction) and the light independent part (dark reaction, carbon fixation). The light reaction takes place in thylakoid, a membrane-bound compartment inside chloroplasts and cyanobacteria. The light energy is used by photosystems I and II to generate proton motive force and reducing power (NADPH or NADH). The proton motive force is used by ATP synthase to generate ATP, essentially in the same way as the mitochondrial respiratory chain. The supplies of ATP and NAD(P)H are then used to fix carbon dioxide.

Reactions:
  Plastoquinol + Oxidized plastocyanin => Plastoquinone + Reduced plastocyanin. Plastoquinol + 2 Oxidized plastocyanin + 2 H+ <=> Plastoquinone + 2 Reduced plastocyanin + 4 H+ (R03817, EC 7.1.1.6). Catalysed by cytochrome b6-f complex iron-sulfur subunit: DP114_09650.
  Plastoquinone + H2O => Plastoquinol + Oxygen. 2 H2O + 2 Plastoquinone + 4 hn <=> Oxygen + 2 Plastoquinol (R09503, EC 1.10.3.9). Catalysed by photosystem II P680 reaction center D1 protein: psbA (DP114_22055); photosystem II P680 reaction center D2 protein: psbD (DP114_18070), psbD (DP114_26380).
  Reduced plastocyanin + Oxidized ferredoxin => Oxidized plastocyanin + Reduced ferredoxin. Reduced plastocyanin + Oxidized ferredoxin + hn <=> Oxidized plastocyanin + Reduced ferredoxin (R09542, EC 1.97.1.12). Catalysed by photosystem I P700 chlorophyll a apoprotein A1: psaA (DP114_30245); photosystem I P700 chlorophyll a apoprotein A2: psaB (DP114_30535).

Other genes on the map:
  DP114_17425: F0F1 ATP synthase subunit A [K02108]
  atpE (DP114_17420): F-type H+-transporting ATPase subunit c [K02110]
  atpA (DP114_17400): F-type H+/Na+-transporting ATPase subunit alpha [K02111; EC 7.1.2.2, 7.2.2.1]
  atpD (DP114_04870): F-type H+/Na+-transporting ATPase subunit beta [K02112; EC 7.1.2.2, 7.2.2.1]
  psaI (DP114_30630): photosystem I subunit VIII [K02696]
  psaK (DP114_11105): photosystem I subunit X [K02698]
  psaK (DP114_13550): photosystem I subunit X [K02698]
  psbB (DP114_21335): photosystem II CP47 chlorophyll apoprotein [K02704]
  psbE (DP114_32025): photosystem II cytochrome b559 subunit alpha [K02707]
  psbZ (DP114_30300): photosystem II PsbZ protein [K02724]
  psb27 (DP114_12465): photosystem II Psb27 protein [K08902]
  psb28 (DP114_26900): photosystem II Psb28-2 protein [K08904]

Modules complete in this genome:
  F-type ATPase, prokaryotes and chloroplasts (M00157)
  Photosystem II (M00161)
